Organism: Alkalihalophilus pseudofirmus OF4, genome GCF_000005825.2 (Bacilli); 5 of 5 orthologous groups of one pathway present.

- GcvP1, Glycine cleavage system protein P (pyridoxal-binding), N-terminal domain (COG0403; EC 1.4.4.2): BPOF4_RS13155 (WP_012959680.1, 447 aa)
- GcvP2, Glycine cleavage system protein P (pyridoxal-binding), C-terminal domain (COG1003; EC 1.4.4.2): BPOF4_RS13150 (WP_012959679.1, 486 aa)
- GcvT, Glycine cleavage system protein T (aminomethyltransferase) (COG0404; EC 2.1.2.10): BPOF4_RS13160 (WP_012959681.1, 365 aa)
- GcvH, Glycine cleavage system protein H (lipoate-binding) (COG0509): BPOF4_RS16495 (WP_012960354.1, 129 aa)
- Lpd, Dihydrolipoyl dehydrogenase (COG1249; EC 1.8.1.4): BPOF4_RS12560 (WP_012959563.1, 469 aa), BPOF4_RS12920 (WP_012959633.1, 473 aa), BPOF4_RS19310 (WP_012960944.1, 472 aa), BPOF4_RS19760 (WP_003322304.1, 546 aa)

Pathway or system: Glycine cleavage.
